L-leucine biosynthesis in Halobiforma nitratireducens JCM 10879

Class: Amino-acid biosynthesis. Proteins placed by automatic annotation (unreviewed entries).

Sub-pathway: L-leucine from 3-methyl-2-oxobutanoate
Step 2 of 4: 3-isopropylmalate dehydratase (EC 4.2.1.33). Genes: C446_12899 (M0LP89), leuC (C446_12894, M0LPD7)
  (2R,3S)-3-isopropylmalate = (2S)-2-isopropylmalate [RHEA:32287]
Step 4 of 4: branched-chain-amino-acid transaminase (EC 2.6.1.42). Genes: ilvE (C446_12649, M0LP38)
  L-isoleucine + 2-oxoglutarate = (S)-3-methyl-2-oxopentanoate + L-glutamate [RHEA:24801]
  L-leucine + 2-oxoglutarate = 4-methyl-2-oxopentanoate + L-glutamate [RHEA:18321]
  L-valine + 2-oxoglutarate = 3-methyl-2-oxobutanoate + L-glutamate [RHEA:24813]
